Organism: Motacilla alba. Proteins placed by automatic annotation (unreviewed entries).

Sub-pathway: (N(omega)-L-arginino)succinate from L-aspartate and L-citrulline
Step 1 of 1: argininosuccinate synthase (EC 6.3.4.5). Genes: Ass1 (MOTALB_R01519, A0A7K5C8B4)
  L-citrulline + L-aspartate + ATP = 2-(N(omega)-L-arginino)succinate + AMP + diphosphate + H(+) [RHEA:10932]

Pathway: urea cycle (nitrogen metabolism) in Motacilla alba.
